Organism: Miscanthus sinensis
Source: MapMan bin assignment (PLAZA 5.0)

Component Pex2 (5):
MisinT182300, Misin15G189300, Misin07G400400, Misin02G441000, Misin14G159200

Component Pex10 (2):
Misin04G352100, Misin04G348900

MapMan bin: Protein translocation > peroxisome > importomer translocation system > receptor polyubiquitination system
Identifier: 23.4.1.4
Parent bin: Protein translocation > peroxisome > importomer translocation system
Child terms with annotated genes: Protein translocation > peroxisome > importomer translocation system > receptor polyubiquitination system > component Pex2 (5); Protein translocation > peroxisome > importomer translocation system > receptor polyubiquitination system > component Pex10 (2)
